Organism: Rattus norvegicus (translated from human by orthology)

Regulation collected from pathway and interaction resources:
1. Myc (Myc proto-oncogene protein) activates [this gene product] [SPIKE; PMID 17093053]
2. Signalling regulators without a cited paper, each activates [this gene product]: A0A8I6A9Y1, Srsf2, U2af1 [Wang]
3. A0A0G2JSI8 regulates transcription of [this gene product] [HTRIdb; PMID 20610535]
4. Myc (Myc proto-oncogene protein) induces transcription of [this gene product] [DoRothEA-A, HTRI, HTRIdb, RegNetwork, TRED, DoRothEA confidence A; PMID 12747840]
5. Binding partners, no direction known: A0A8I5ZR44 [HINT, Wang; PMID 33961781, 35271311]; A6JKJ9 [HINT, Wang; PMID 30705154, 30975767, 33961781]; A6KF76 [HuRI, IntAct; PMID 25416956, 32296183]; A6KSQ2 [HINT, HPRD; PMID 11780068, 33961781, 35271311]; B2RZ74 [HINT, Wang; PMID 33961781, 35271311]; Sf3a2 [HINT, IntAct, SPIKE; PMID 33961781, 35271311, 17332742]; Snrnp40 [HINT, SPIKE; PMID 17353931, 35271311, 17145710]; Snrpa1 [BioGRID, HINT, HPRD, IntAct, Lit-BM-17, Wang; PMID 9716128, 28076346, 28502770, 28781166, 29301961, 29360106, 29361316, 30315277, 30705154, 30728453, 30975767, 32494006, 33007253, 33243851, 33961781, 35271311, 35705093, 36797247, 36867703, 37165190, 38196034, 38658629, 38778104, 22365833, 31515488, 26186194]; Snrpb [HINT, Wang; PMID 33961781, 35271311]; Snrpd1 [HINT, Wang; PMID 33961781, 35271311]; Snrpd2l [HINT, Wang; PMID 33961781, 35271311]; Snrpe [HINT, Wang; PMID 33961781, 35271311]; Snrpel1 [HINT, Wang; PMID 33961781, 35271311]; Snrpepl2 [HINT, Wang; PMID 33961781, 35271311]; Snrpg [HINT, Wang; PMID 28502770, 29301961, 33961781, 35705093]; Snrpg [HINT, Wang; PMID 28502770, 29301961, 33961781, 35705093]; Snrpg-ps8 [HINT, Wang; PMID 28502770, 29301961, 33961781, 35705093]; Snrpn [HINT, IntAct, SPIKE, Wang; PMID 17353931, 33961781, 17145710]; Sugp1 [HINT, Lit-BM-17; PMID 33961781, 22365833]; Trim27 [HuRI, IntAct; PMID 25416956, 32296183]

Target: Snrpb2
Identifier: B5DEQ4